One carbon pool by folate - Sphingomonas suaedae
KEGG pathway ssua00670
Organism: Sphingomonas suaedae (Prokaryotes > Bacteria > Alphaproteobacteria > Sphingomonas)
The steps and any description are KEGG's general ones. This genome's genes are matched to them by orthology.
Class: Metabolism > Metabolism of cofactors and vitamins

## C1-unit interconversion, prokaryotes (module M00140, partly present)
Step 1: Tetrahydrofolate <=> 5,10-Methylenetetrahydrofolate. 5,10-Methylenetetrahydrofolate + Glycine + H2O <=> Tetrahydrofolate + L-Serine (R00945, EC 2.1.2.1). Catalysed by glycine hydroxymethyltransferase: FPZ54_15340.
Step 2: 5,10-Methylenetetrahydrofolate <=> 5,10-Methenyltetrahydrofolate. 5,10-Methylenetetrahydrofolate + NADP+ <=> 5,10-Methenyltetrahydrofolate + NADPH (R01220, EC 1.5.1.5). Catalysed by methylenetetrahydrofolate dehydrogenase (NADP+) / methenyltetrahydrofolate cyclohydrolase: folD (FPZ54_17590).
Step 3: 5,10-Methenyltetrahydrofolate <=> 10-Formyltetrahydrofolate. 5,10-Methenyltetrahydrofolate + H2O <=> 10-Formyltetrahydrofolate + H+ (R01655, EC 3.5.4.9). Catalysed by methylenetetrahydrofolate dehydrogenase (NADP+) / methenyltetrahydrofolate cyclohydrolase: folD.
Step 4: 10-Formyltetrahydrofolate <=> Tetrahydrofolate. Reaction R00943. No gene is listed for this step.

## Methionine degradation (module M00035, partly present)
Step 1: L-Methionine => S-Adenosyl-L-methionine. Orthophosphate + Diphosphate + S-Adenosyl-L-methionine <=> ATP + L-Methionine + H2O (R00177, EC 2.5.1.6). Catalysed by S-adenosylmethionine synthetase: FPZ54_12185.
Step 2: S-Adenosyl-L-methionine => S-Adenosyl-L-homocysteine. Reaction R04858. No gene is listed for this step.
Step 3: S-Adenosyl-L-homocysteine => L-Homocysteine. S-Adenosyl-L-homocysteine + H2O <=> Adenosine + L-Homocysteine (R00192, EC 3.13.2.1). Catalysed by adenosylhomocysteinase: FPZ54_01620.
Step 4: L-Serine + L-Homocysteine => L-Cystathionine. Reaction R01290. No gene is listed for this step.

## Further reactions
  5-Methyltetrahydrofolate <=> Tetrahydrofolate. 5-Methyltetrahydrofolate + L-Homocysteine <=> Tetrahydrofolate + L-Methionine (R00946, EC 2.1.1.13). Catalysed by 5-methyltetrahydrofolate--homocysteine methyltransferase: metH (FPZ54_08360), FPZ54_08365.
  Tetrahydrofolate <=> 5,10-Methylenetetrahydrofolate. [Protein]-S8-aminomethyldihydrolipoyllysine + Tetrahydrofolate <=> Dihydrolipoylprotein + 5,10-Methylenetetrahydrofolate + Ammonia (R04125, EC 2.1.2.10). Catalysed by glycine cleavage system T protein (aminomethyltransferase): gcvT (FPZ54_09845).
  5,10-Methylenetetrahydrofolate <=> Dihydrofolate. dUMP + 5,10-Methylenetetrahydrofolate <=> Dihydrofolate + dTMP (R02101, EC 2.1.1.45). Catalysed by thymidylate synthase: FPZ54_18135.
  Dihydrofolate <=> Tetrahydrofolate. Tetrahydrofolate + NAD+ <=> Dihydrofolate + NADH + H+ (R00936, EC 1.5.1.3). Catalysed by dihydrofolate reductase: FPZ54_18130.
  Dihydrofolate <=> Tetrahydrofolate. Tetrahydrofolate + NADP+ <=> Dihydrofolate + NADPH + H+ (R00939, EC 1.5.1.3). Catalysed by dihydrofolate reductase: FPZ54_18130.
  5,10-Methylenetetrahydrofolate => 5-Methyltetrahydrofolate. 5-Methyltetrahydrofolate + NAD+ <=> 5,10-Methylenetetrahydrofolate + NADH + H+ (R07168, EC 1.5.1.54). Catalysed by methylenetetrahydrofolate reductase (NADH): metF (FPZ54_08370), FPZ54_17720.
  5,10-Methenyltetrahydrofolate => Folinic acid. Folinic acid <=> 5,10-Methenyltetrahydrofolate + H2O (R02300, EC 2.1.2.10). Catalysed by glycine cleavage system T protein (aminomethyltransferase): gcvT.
  Folinic acid => 5,10-Methenyltetrahydrofolate. ATP + Folinic acid + H+ <=> ADP + Orthophosphate + 5,10-Methenyltetrahydrofolate (R02301, EC 6.3.3.2). Catalysed by 5-formyltetrahydrofolate cyclo-ligase: FPZ54_19365.
  5,10-Methenyltetrahydrofolate => Tetrahydrofolate. 5'-Phosphoribosylglycinamide + 5,10-Methenyltetrahydrofolate + H2O <=> 5'-Phosphoribosyl-N-formylglycinamide + Tetrahydrofolate (R04326, EC 2.1.2.2). Catalysed by phosphoribosylglycinamide formyltransferase 1: FPZ54_05150.
  10-Formyltetrahydrofolate => Tetrahydrofolate. 10-Formyltetrahydrofolate + H2O <=> Formate + Tetrahydrofolate (R00944, EC 3.5.1.10). Catalysed by formyltetrahydrofolate deformylase: purU (FPZ54_08790), purU (FPZ54_17715).
  10-Formyltetrahydrofolate <=> Tetrahydrofolate. 10-Formyltetrahydrofolate + 5'-Phosphoribosylglycinamide <=> Tetrahydrofolate + 5'-Phosphoribosyl-N-formylglycinamide (R04325, EC 2.1.2.2). Catalysed by phosphoribosylglycinamide formyltransferase 1: FPZ54_05150.
  10-Formyltetrahydrofolate <=> Tetrahydrofolate. 10-Formyltetrahydrofolate + 1-(5'-Phosphoribosyl)-5-amino-4-imidazolecarboxamide <=> Tetrahydrofolate + 1-(5'-Phosphoribosyl)-5-formamido-4-imidazolecarboxamide (R04560, EC 2.1.2.3). Catalysed by phosphoribosylaminoimidazolecarboxamide formyltransferase / IMP cyclohydrolase: purH (FPZ54_14415).
  Folate => Tetrahydrofolate. Tetrahydrofolate + 2 NAD+ <=> Folate + 2 NADH + 2 H+ (R00937, EC 1.5.1.3). Catalysed by dihydrofolate reductase: FPZ54_18130.
  Folate => Tetrahydrofolate. Tetrahydrofolate + 2 NADP+ <=> Folate + 2 NADPH + 2 H+ (R00940, EC 1.5.1.3). Catalysed by dihydrofolate reductase: FPZ54_18130.
  Folate <=> Dihydrofolate. Dihydrofolate + NAD+ <=> Folate + NADH + H+ (R02235, EC 1.5.1.3). Catalysed by dihydrofolate reductase: FPZ54_18130.
  Folate <=> Dihydrofolate. Dihydrofolate + NADP+ <=> Folate + NADPH + H+ (R02236, EC 1.5.1.3). Catalysed by dihydrofolate reductase: FPZ54_18130.

## Other genes on the map
  FPZ54_09835: aminomethyl-transferring glycine dehydrogenase subunit GcvPA [K00282; EC 1.4.4.2]
  FPZ54_09830: glycine dehydrogenase subunit 2 [K00283; EC 1.4.4.2]
  lpdA (FPZ54_01070): dihydrolipoyl dehydrogenase [K00382; EC 1.8.1.4]
  lpdA (FPZ54_09705): dihydrolipoyl dehydrogenase [K00382; EC 1.8.1.4]
  gcvH (FPZ54_09840): glycine cleavage system protein GcvH [K02437]

## Modules complete in this genome
  Tetrahydrofolate biosynthesis, GTP => THF (M00126)
  Glycine cleavage system (M00621)
